Sucrose metabolism in Gracilibacillus thailandensis

Class: Glycan biosynthesis. Proteins placed by automatic annotation (unreviewed entries).

Other members. Genes: GH885_05690 (A0A6N7QV04)
